# Cyanoamino acid metabolism - Massilia sp. WG5
KEGG pathway masw00460
Organism: Massilia sp. WG5 (Prokaryotes > Bacteria > Betaproteobacteria > Massilia)
Genes are placed on KEGG's reference pathway by orthology. The organism may not use every step.
Class: Metabolism > Metabolism of other amino acids

Reactions
L-Asparagine => L-Aspartate. L-Asparagine + H2O <=> L-Aspartate + Ammonia (R00485, EC 3.5.1.1). Catalysed by L-asparaginase: AM586_21070, AM586_00220; L-asparaginase / beta-aspartyl-peptidase: AM586_14245.
3-Cyano-L-alanine => gamma-Glutamyl-beta-cyanoalanine. 3-Cyano-L-alanine + L-Glutamate <=> gamma-Glutamyl-beta-cyanoalanine + H2O (R03970, EC 2.3.2.2). Catalysed by gamma-glutamyltranspeptidase / glutathione hydrolase: AM586_05600, AM586_08535.
3-Aminopropiononitrile => gamma-Glutamyl-beta-aminopropiononitrile. 3-Aminopropiononitrile + L-Glutamate <=> gamma-Glutamyl-beta-aminopropiononitrile + H2O (R03971, EC 2.3.2.2). Catalysed by gamma-glutamyltranspeptidase / glutathione hydrolase: AM586_05600, AM586_08535.
Dhurrin => (S)-4-Hydroxymandelonitrile. Dhurrin + H2O <=> (S)-4-Hydroxymandelonitrile + beta-D-Glucose (R10035, EC 3.2.1.21). Catalysed by beta-glucosidase: AM586_03215, AM586_15730, AM586_03315; beta-glucosidase: AM586_03140, AM586_03265, AM586_15735.
Glycine <=> L-Serine. 5,10-Methylenetetrahydrofolate + Glycine + H2O <=> Tetrahydrofolate + L-Serine (R00945, EC 2.1.2.1). Catalysed by glycine hydroxymethyltransferase: glyA (AM586_09360).
Prunasin => Mandelonitrile. Prunasin + H2O <=> Mandelonitrile + D-Glucose (R02558, EC 3.2.1.21). Catalysed by beta-glucosidase: AM586_03215, AM586_15730, AM586_03315; beta-glucosidase: AM586_03140, AM586_03265, AM586_15735.
Amygdalin => Prunasin. Prunasin + D-Glucose <=> Amygdalin + H2O (R02985, EC 3.2.1.21). Catalysed by beta-glucosidase: AM586_03215, AM586_15730, AM586_03315; beta-glucosidase: AM586_03140, AM586_03265, AM586_15735.
Lotaustralin => (2R)-2-Hydroxy-2-methylbutanenitrile. Lotaustralin + H2O <=> (2R)-2-Hydroxy-2-methylbutanenitrile + beta-D-Glucose (R10039, EC 3.2.1.21). Catalysed by beta-glucosidase: AM586_03215, AM586_15730, AM586_03315; beta-glucosidase: AM586_03140, AM586_03265, AM586_15735.
Linamarin => Acetone cyanohydrin. Linamarin + H2O <=> Acetone cyanohydrin + beta-D-Glucose (R10040, EC 3.2.1.21). Catalysed by beta-glucosidase: AM586_03215, AM586_15730, AM586_03315; beta-glucosidase: AM586_03140, AM586_03265, AM586_15735.
